Ectoine biosynthesis in Pyruvatibacter mobilis

Class: Amine and polyamine biosynthesis. Proteins placed by automatic annotation (unreviewed entries).

Sub-pathway: L-ectoine from L-aspartate 4-semialdehyde
Step 1 of 3: diaminobutyrate--2-oxoglutarate transaminase (EC 2.6.1.76). Genes: ectB (GTQ45_13965, A0A845QFC9)
  L-2,4-diaminobutanoate + 2-oxoglutarate = L-aspartate 4-semialdehyde + L-glutamate [RHEA:11160]
Step 2 of 3: diaminobutyrate acetyltransferase (EC 2.3.1.178). Genes: ectA (GTQ45_13960, A0A845QEI4)
  L-2,4-diaminobutanoate + acetyl-CoA = (2S)-4-acetamido-2-aminobutanoate + CoA + H(+) [RHEA:16901]
Step 3 of 3: ectoine synthase (EC 4.2.1.108). Genes: ectC (GTQ45_13970, A0A845QGP5)
  (2S)-4-acetamido-2-aminobutanoate = L-ectoine + H2O [RHEA:17281]
